D-glucarate degradation in Actinokineospora alba

Class: Carbohydrate acid metabolism. Proteins placed by automatic annotation (unreviewed entries).

Sub-pathway: 2,5-dioxopentanoate from D-glucarate
Step 2 of 2: 5-dehydro-4-deoxyglucarate dehydratase (EC 4.2.1.41). Genes: SAMN05192558_101162 (A0A1H0EZ85), SAMN05192558_107262 (A0A1H0R1X8)
  5-dehydro-4-deoxy-D-glucarate + H(+) = 2,5-dioxopentanoate + CO2 + H2O [RHEA:24608]
